Organism: Catenulispora acidiphila DSM 44928. Proteins placed by automatic annotation (unreviewed entries).

Member: ribonucleoside-diphosphate reductase (EC 1.17.4.1). Genes: Caci_2041 (C7QFY4), Caci_2042 (C7QFY5)
  a 2'-deoxyribonucleoside 5'-diphosphate + [thioredoxin]-disulfide + H2O = a ribonucleoside 5'-diphosphate + [thioredoxin]-dithiol [RHEA:23252]

Pathway: DNA replication (genetic information processing) in Catenulispora acidiphila DSM 44928.
